Galactose metabolism - Paenibacillus baekrokdamisoli
KEGG pathway pbk00052
Organism: Paenibacillus baekrokdamisoli (Prokaryotes > Bacteria > Bacilli > Paenibacillus)
Derived from the reference map by orthology, which does not show that the pathway is active here.
Class: Metabolism > Carbohydrate metabolism

[Galactose degradation, Leloir pathway, galactose => alpha-D-glucose-1P (module M00632, complete in this genome)]
1. D-Galactose <=> alpha-D-Galactose (R10619, EC 5.1.3.3). Catalysed by aldose 1-epimerase: Back11_02820, galM_1 (Back11_04870), galM_2 (Back11_38940).
2. alpha-D-Galactose => alpha-D-Galactose 1-phosphate. ATP + alpha-D-Galactose <=> ADP + alpha-D-Galactose 1-phosphate (R01092, EC 2.7.1.6). Catalysed by galactokinase: galK (Back11_31560).
3. alpha-D-Galactose 1-phosphate + UDP-glucose <=> UDP-alpha-D-galactose + D-Glucose 1-phosphate. UDP-glucose + alpha-D-Galactose 1-phosphate <=> D-Glucose 1-phosphate + UDP-alpha-D-galactose (R00955, EC 2.7.7.12). Catalysed by UDPglucose--hexose-1-phosphate uridylyltransferase: galT (Back11_31540).
4. UDP-alpha-D-galactose <=> UDP-glucose. UDP-glucose <=> UDP-alpha-D-galactose (R00291, EC 5.1.3.2). Catalysed by UDP-glucose 4-epimerase: galE (Back11_31550), Back11_63570.

[Further reactions]
  D-Galactonate => 2-Dehydro-3-deoxy-D-galactonate. D-Galactonate <=> 2-Dehydro-3-deoxy-D-galactonate + H2O (R03033, EC 4.2.1.6). Catalysed by galactonate dehydratase: Back11_37320, Back11_43860, Back11_62330.
  D-Tagatose 6-phosphate <=> D-Tagatose 1,6-bisphosphate. D-Tagatose 6-phosphate + ATP <=> D-Tagatose 1,6-bisphosphate + ADP (R03236, EC 2.7.1.11). Catalysed by 6-phosphofructokinase 1: pfkA (Back11_27910).
  D-Tagatose 6-phosphate <=> D-Tagatose 1,6-bisphosphate. CTP + D-Tagatose 6-phosphate <=> CDP + D-Tagatose 1,6-bisphosphate (R03237, EC 2.7.1.11). Catalysed by 6-phosphofructokinase 1: pfkA.
  D-Tagatose 6-phosphate <=> D-Tagatose 1,6-bisphosphate. UTP + D-Tagatose 6-phosphate <=> UDP + D-Tagatose 1,6-bisphosphate (R03238, EC 2.7.1.11). Catalysed by 6-phosphofructokinase 1: pfkA.
  D-Tagatose 6-phosphate <=> D-Tagatose 1,6-bisphosphate. ITP + D-Tagatose 6-phosphate <=> IDP + D-Tagatose 1,6-bisphosphate (R03239, EC 2.7.1.11). Catalysed by 6-phosphofructokinase 1: pfkA.
  Lactose => alpha-D-Glucose + D-Galactose. Lactose + H2O <=> alpha-D-Glucose + D-Galactose (R01678, EC 3.2.1.23). Catalysed by beta-galactosidase: lacZ (Back11_51260), Back11_54510, Back11_57910; evolved beta-galactosidase subunit alpha: Back11_37560.
  alpha-D-Glucose <=> alpha-D-Glucose 6-phosphate. ATP + alpha-D-Glucose <=> ADP + alpha-D-Glucose 6-phosphate (R01786, EC 2.7.1.2). Catalysed by glucokinase: Back11_01910, Back11_34680, glcK (Back11_44810).
  Galactan => D-Galactose. Galactan + H2O <=> D-Galactose + Galactan (R01105, EC 3.2.1.23). Catalysed by beta-galactosidase: lacZ, Back11_54510, Back11_57910; beta-galactosidase: Back11_01380, Back11_20180, Back11_30730, Back11_34850, Back11_36540, Back11_54500.
  alpha-D-Galactosyl-(1->3)-1D-myo-inositol <=> D-Galactose + myo-Inositol. alpha-D-Galactosyl-(1->3)-1D-myo-inositol + H2O <=> myo-Inositol + D-Galactose (R01194, EC 3.2.1.22). Catalysed by alpha-galactosidase: melA (Back11_04490), Back11_19070; alpha-galactosidase: Back11_02100, Back11_15520, Back11_33780, Back11_55350.
  Raffinose => Sucrose. Raffinose + H2O <=> D-Galactose + Sucrose (R01103, EC 3.2.1.22). Catalysed by alpha-galactosidase: melA, Back11_19070; alpha-galactosidase: Back11_02100, Back11_15520, Back11_33780, Back11_55350.
  Sucrose => D-Glucose + D-Fructose. Sucrose + H2O <=> D-Fructose + D-Glucose (R00801, EC 3.2.1.10, 3.2.1.26). Catalysed by oligo-1,6-glucosidase: malL (Back11_20120); beta-fructofuranosidase: cscA (Back11_55540).
  Raffinose => Melibiose. Raffinose + H2O <=> Melibiose + D-Fructose (R02410, EC 3.2.1.26). Catalysed by beta-fructofuranosidase: cscA.
  Melibiose => D-Galactose + D-Glucose. Melibiose + H2O <=> D-Galactose + D-Glucose (R01101, EC 3.2.1.22). Catalysed by alpha-galactosidase: melA, Back11_19070; alpha-galactosidase: Back11_02100, Back11_15520, Back11_33780, Back11_55350.
  Stachyose => D-Galactose + Raffinose. Stachyose + H2O <=> Raffinose + D-Galactose (R03634, EC 3.2.1.22). Catalysed by alpha-galactosidase: melA, Back11_19070; alpha-galactosidase: Back11_02100, Back11_15520, Back11_33780, Back11_55350.
  Stachyose => D-Gal alpha 1->6D-Gal alpha 1->6D-Glucose. Stachyose + H2O <=> D-Gal alpha 1->6D-Gal alpha 1->6D-Glucose + D-Fructose (R03635, EC 3.2.1.26). Catalysed by beta-fructofuranosidase: cscA.
  D-Gal alpha 1->6D-Gal alpha 1->6D-Glucose => Melibiose + D-Galactose. D-Gal alpha 1->6D-Gal alpha 1->6D-Glucose + H2O <=> D-Galactose + Melibiose (R05549, EC 3.2.1.22). Catalysed by alpha-galactosidase: melA, Back11_19070; alpha-galactosidase: Back11_02100, Back11_15520, Back11_33780, Back11_55350.
  D-Glucose 1-phosphate <=> UDP-glucose. UTP + D-Glucose 1-phosphate <=> Diphosphate + UDP-glucose (R00289, EC 2.7.7.9). Catalysed by UTP--glucose-1-phosphate uridylyltransferase: gtaB_1 (Back11_09170), yngB (Back11_20870), Back11_31710, Back11_31730, gtaB_2 (Back11_40550), gtaB_3 (Back11_43300).
  D-Glucose 1-phosphate <=> alpha-D-Glucose 6-phosphate (R00959, EC 5.4.2.2). Catalysed by phosphoglucomutase: manB (Back11_52290).
  3-beta-D-Galactosyl-sn-glycerol <=> Glycerol + D-Galactose. 3-beta-D-Galactosyl-sn-glycerol + H2O <=> D-Galactose + Glycerol (R01104, EC 3.2.1.22). Catalysed by alpha-galactosidase: melA, Back11_19070; alpha-galactosidase: Back11_02100, Back11_15520, Back11_33780, Back11_55350.
  Epimelibiose <=> D-Mannose + D-Galactose. Epimelibiose + H2O <=> D-Mannose + D-Galactose (R01329, EC 3.2.1.22). Catalysed by alpha-galactosidase: melA, Back11_19070; alpha-galactosidase: Back11_02100, Back11_15520, Back11_33780, Back11_55350.
  Melibiitol <=> D-Sorbitol + D-Galactose. Melibiitol + H2O <=> D-Sorbitol + D-Galactose (R02926, EC 3.2.1.22). Catalysed by alpha-galactosidase: melA, Back11_19070; alpha-galactosidase: Back11_02100, Back11_15520, Back11_33780, Back11_55350.

[Modules complete in this genome]
  Galactose degradation, Leloir pathway, galactose => alpha-D-glucose-1P (M00632)
  UDP-Gal biosynthesis, Gal => UDP-Gal (M00554)
